Organism: Stenotrophobium rhamnosiphilum. Proteins placed by automatic annotation (unreviewed entries).

Member: gamma-glutamyltransferase (EC 2.3.2.2); glutathione gamma-glutamate hydrolase (EC 3.4.19.13). Genes: ggt (CJD38_00515, A0A2T5MJ85)
  an N-terminal (5-L-glutamyl)-[peptide] + an alpha-amino acid = 5-L-glutamyl amino acid + an N-terminal L-alpha-aminoacyl-[peptide] [RHEA:23904]
  an S-substituted glutathione + H2O = an S-substituted L-cysteinylglycine + L-glutamate [RHEA:59468]
  glutathione + H2O = L-cysteinylglycine + L-glutamate [RHEA:28807]

Pathway: glutathione metabolism (sulfur metabolism) in Stenotrophobium rhamnosiphilum.
